MapMan bin: Protein homeostasis > proteolysis > serine-type peptidase activities > S9-class plastidial glutamyl peptidase (CGEP)
Species: Brachypodium distachyon
Database: MapMan bin assignment (PLAZA 5.0)
Identifier: 19.4.2.10
Parent bin: Protein homeostasis > proteolysis > serine-type peptidase activities

Genes assigned to this bin (1):
- LOC100833428 (probable glutamyl endopeptidase, chloroplastic)
